A KEGG organism pathway
Organism: Methylobacterium tardum (Prokaryotes > Bacteria > Alphaproteobacteria > Methylobacterium)
Projected from a reference pathway through KEGG orthologs, so not all of it need apply to this organism.

## Genes
- M6G65_10750: CDC48 family AAA ATPase [K13525]
- htpG (M6G65_19805): molecular chaperone HtpG [K04079]
- M6G65_25540: Hsp20/alpha crystallin family protein [K13993]

The pathway described above: Protein processing in endoplasmic reticulum - Methylobacterium tardum
KEGG pathway mtad04141
Class: Genetic Information Processing > Folding, sorting and degradation

The endoplasmic reticulum (ER) is a subcellular organelle where proteins are folded with the help of lumenal chaperones. Newly synthesized peptides enter the ER via the sec61 pore and are glycosylated. Correctly folded proteins are packaged into transport vesicles that shuttle them to the Golgi complex. Misfolded proteins are retained within the ER lumen in complex with molecular chaperones. Proteins that are terminally misfolded bind to BiP and are directed toward degradation through the proteasome in a process called ER-associated degradation (ERAD). Accumulation of misfolded proteins in the ER causes ER stress and activates a signaling pathway called the unfolded protein response (UPR). In certain severe situations, however, the protective mechanisms activated by the UPR are not sufficient to restore normal ER function and cells die by apoptosis.
